Organism: Lolium perenne
Source: MapMan bin assignment (PLAZA 5.0)

Genes assigned to this bin (4):
V3.Lp_chr1_0G14270, V3.Lp_chr4_0G11338, V3.Lp_chr4_0G12944, V3.Lp_chr7_0.1G1268

MapMan bin: Protein modification > cysteine disulfide formation > endoplasmic reticulum > protein disulfide isomerase (PDI-L)
Identifier: 18.12.1.4
Parent bin: Protein modification > cysteine disulfide formation > endoplasmic reticulum
